Lipid IV(A) biosynthesis in Rheinheimera tangshanensis

Class: Glycolipid biosynthesis. Proteins placed by automatic annotation (unreviewed entries).

Sub-pathway: lipid IV(A) from (3R)-3-hydroxytetradecanoyl-[acyl-carrier-protein] and UDP-N-acetyl-alpha-D-glucosamine
Step 1 of 6: acyl-[acyl-carrier-protein]--UDP-N-acetylglucosamine O-acyltransferase (EC 2.3.1.129). Genes: lpxA (FU839_14380, A0A5C8LV67)
  a (3R)-hydroxyacyl-[ACP] + UDP-N-acetyl-alpha-D-glucosamine = a UDP-3-O-[(3R)-3-hydroxyacyl]-N-acetyl-alpha-D-glucosamine + holo-[ACP] [RHEA:67812]
Step 2 of 6: UDP-3-O-acyl-N-acetylglucosamine deacetylase (EC 3.5.1.108). Genes: lpxC (FU839_05685, A0A5C8LZT8)
  a UDP-3-O-[(3R)-3-hydroxyacyl]-N-acetyl-alpha-D-glucosamine + H2O = a UDP-3-O-[(3R)-3-hydroxyacyl]-alpha-D-glucosamine + acetate [RHEA:67816]
Step 4 of 6: UDP-2,3-diacylglucosamine diphosphatase (EC 3.6.1.54). Genes: lpxH (FU839_07825, A0A5C8M1I6)
  UDP-2-N,3-O-bis[(3R)-3-hydroxytetradecanoyl]-alpha-D-glucosamine + H2O = 2-N,3-O-bis[(3R)-3-hydroxytetradecanoyl]-alpha-D-glucosaminyl 1-phosphate + UMP + 2 H(+) [RHEA:25213]
Step 6 of 6: tetraacyldisaccharide 4'-kinase (EC 2.7.1.130). Genes: lpxK (FU839_16925, A0A5C8LPP0)
  a lipid A disaccharide + ATP = a lipid IVA + ADP + H(+) [RHEA:67840]
